L-proline biosynthesis in Olsenella uli DSM 7084

Class: Amino-acid biosynthesis. Proteins placed by automatic annotation (unreviewed entries).

Sub-pathway: L-glutamate 5-semialdehyde from L-glutamate
Step 1 of 2: glutamate 5-kinase (EC 2.7.2.11). Genes: proB (Olsu_0868, E1R016)
  L-glutamate + ATP = L-glutamyl 5-phosphate + ADP [RHEA:14877]
Step 2 of 2: glutamate-5-semialdehyde dehydrogenase (EC 1.2.1.41). Genes: proA (Olsu_0368, E1QYM8)
  L-glutamate 5-semialdehyde + phosphate + NADP(+) = L-glutamyl 5-phosphate + NADPH + H(+) [RHEA:19541]

Sub-pathway: L-proline from L-glutamate 5-semialdehyde
Step 1 of 1: pyrroline-5-carboxylate reductase (EC 1.5.1.2). Genes: proC (Olsu_1090, E1QVP7)
  L-proline + NADP(+) = (S)-1-pyrroline-5-carboxylate + NADPH + 2 H(+) [RHEA:14109]
  L-proline + NAD(+) = (S)-1-pyrroline-5-carboxylate + NADH + 2 H(+) [RHEA:14105]
